SLC7A13: predicted functional interactions
Reactome functional interaction network. Organism: Homo sapiens.

SLC7A13 has a predicted functional interaction (classifier score) with SLC38A8 (0.90), SLC7A1 (0.89).